Adenosylcobalamin biosynthesis in Sulfuracidifex tepidarius

Class: Cofactor biosynthesis. Proteins placed by automatic annotation (unreviewed entries).

Sub-pathway: cob(II)yrinate a,c-diamide from sirohydrochlorin (anaerobic route)
Step 1 of 10: sirohydrochlorin cobaltochelatase (EC 4.99.1.3). Genes: cbiX (IC006_1505, A0A510DW59)
  Co-sirohydrochlorin + 2 H(+) = sirohydrochlorin + Co(2+) [RHEA:15893]
Step 6 of 10: cobalt-precorrin-5B (C(1))-methyltransferase (EC 2.1.1.195). Genes: cbiD (IC006_1622, A0A510DVR7)
  Co-precorrin-5B + S-adenosyl-L-methionine = Co-precorrin-6A + S-adenosyl-L-homocysteine [RHEA:26285]
Step 8 of 10: cobalt-precorrin-6B (C(15))-methyltransferase [decarboxylating] (EC 2.1.1.196). Genes: cbiT (IC006_1623, A0A510DVQ5)
  Co-precorrin-6B + S-adenosyl-L-methionine = Co-precorrin-7 + S-adenosyl-L-homocysteine + CO2 [RHEA:36067]
Step 10 of 10: cobyrinate a,c-diamide synthase (glutamine-hydrolyzing) (EC 6.3.5.11). Genes: cbiA (IC006_1500, A0A510DVD7)
  cob(II)yrinate + 2 L-glutamine + 2 ATP + 2 H2O = cob(II)yrinate a,c diamide + 2 L-glutamate + 2 ADP + 2 phosphate + 2 H(+) [RHEA:26289]

Sub-pathway: adenosylcobalamin from cob(II)yrinate a,c-diamide
Step 7 of 7: adenosylcobinamide-GDP ribazoletransferase (EC 2.7.8.26). Genes: cobS (IC006_2065, A0A510E666)
  alpha-ribazole 5'-phosphate + adenosylcob(III)inamide-GDP = adenosylcob(III)alamin 5'-phosphate + GMP + H(+) [RHEA:23560]
  alpha-ribazole + adenosylcob(III)inamide-GDP = adenosylcob(III)alamin + GMP + H(+) [RHEA:16049]

Not placed at a step:
Other members. Genes: IC006_1621 (A0A510DVQ8), IC006_1624 (A0A510DVV6), IC006_1620 (A0A510DWD4), cobQ (IC006_2066, A0A510DWY0), cobD (IC006_2064, A0A510DXL7), IC006_1625 (A0A510E3I7), IC006_1627 (A0A510E3J2)
